Pathway: Nonribosomal peptide structures - Aminobacterium colombiense
KEGG pathway aco01054
Organism: Aminobacterium colombiense (Prokaryotes > Bacteria > Synergistota > Aminobacterium)
Genes are placed on KEGG's reference pathway by orthology. The organism may not use every step.
Class: Metabolism > Metabolism of terpenoids and polyketides

Genes
- Amico_1255: aspartate racemase [K01779; EC 5.1.1.13]
- Amico_1686: aspartate racemase [K01779; EC 5.1.1.13]
